Organism: Carpinus fangiana
Source: MapMan bin assignment (PLAZA 5.0)

Genes assigned to this bin (7):
Cfa001648, Cfa003166, Cfa009328, Cfa020100, Cfa022818, Cfa025946, Cfa026058

MapMan bin: Protein homeostasis > proteolysis > metallopeptidase activities > carboxypeptidase activities > M28-class carboxypeptidase
Identifier: 19.4.5.7.3
Parent bin: Protein homeostasis > proteolysis > metallopeptidase activities > carboxypeptidase activities
